Regulon: SapurV1A.0099s0270 targets
Species: Salix purpurea
Database: PlantRegMap
Method: promoter scan with the factor's binding motif, no further support

Genes with the motif in their promoter (596):
SapurV1A.0842s0170 SapurV1A.1089s0030 SapurV1A.0095s0010 SapurV1A.9120s0010 SapurV1A.0184s0040 SapurV1A.5191s0010 SapurV1A.0066s0590 SapurV1A.0871s0040 SapurV1A.0191s0130 SapurV1A.0186s0240 SapurV1A.1162s0010 SapurV1A.0207s0230 SapurV1A.0315s0160 SapurV1A.0771s0060 SapurV1A.1018s0130 SapurV1A.0226s0360 SapurV1A.8224s0010 SapurV1A.0330s0270 SapurV1A.0559s0300 SapurV1A.0057s0630 SapurV1A.0500s0250 SapurV1A.1186s0040 SapurV1A.1384s0010 SapurV1A.0053s0120 SapurV1A.0308s0240
SapurV1A.1538s0010 SapurV1A.1121s0040 SapurV1A.1457s0020 SapurV1A.4093s0020 SapurV1A.0145s0250 SapurV1A.2284s0020 SapurV1A.0114s0350 SapurV1A.0037s0500 SapurV1A.0839s0120 SapurV1A.2234s0030 SapurV1A.0833s0060 SapurV1A.0072s0360 SapurV1A.1685s0050 SapurV1A.0243s0400 SapurV1A.0032s0680 SapurV1A.0065s0060 SapurV1A.0626s0220 SapurV1A.0160s0260 SapurV1A.0059s0340 SapurV1A.0689s0090 SapurV1A.1267s0040 SapurV1A.2071s0010 SapurV1A.1050s0020 SapurV1A.0076s0130 SapurV1A.0114s0330
SapurV1A.0019s0630 SapurV1A.0772s0070 SapurV1A.0033s0710 SapurV1A.0009s0570 SapurV1A.1022s0170 SapurV1A.1078s0040 SapurV1A.1003s0080 SapurV1A.0579s0150 SapurV1A.0093s0030 SapurV1A.0750s0120 SapurV1A.1131s0080 SapurV1A.1991s0010 SapurV1A.0709s0140 SapurV1A.0140s0460 SapurV1A.0633s0170 SapurV1A.0593s0100 SapurV1A.0016s1180 SapurV1A.0465s0240 SapurV1A.9202s0010 SapurV1A.0281s0020 SapurV1A.1875s0020 SapurV1A.0001s1670 SapurV1A.0306s0240 SapurV1A.1135s0060 SapurV1A.0722s0110
SapurV1A.1459s0010 SapurV1A.1210s0010 SapurV1A.0677s0050 SapurV1A.0997s0060 SapurV1A.0417s0190 SapurV1A.1156s0140 SapurV1A.0254s0030 SapurV1A.0215s0230 SapurV1A.0089s0290 SapurV1A.0072s0150 SapurV1A.0066s0600 SapurV1A.1083s0170 SapurV1A.0252s0090 SapurV1A.1110s0060 SapurV1A.0257s0040 SapurV1A.0357s0010 SapurV1A.1003s0030 SapurV1A.0178s0080 SapurV1A.1290s0120 SapurV1A.1135s0040 SapurV1A.0056s0060 SapurV1A.1162s0020 SapurV1A.1447s0030 SapurV1A.0641s0100 SapurV1A.0176s0260
SapurV1A.0878s0200 SapurV1A.0585s0040 SapurV1A.0003s0860 SapurV1A.1079s0070 SapurV1A.0130s0270 SapurV1A.1740s0010 SapurV1A.0030s0450 SapurV1A.0611s0060 SapurV1A.0229s0100 SapurV1A.0266s0360 SapurV1A.0008s0040 SapurV1A.4902s0010 SapurV1A.0708s0170 SapurV1A.0259s0250 SapurV1A.0899s0050 SapurV1A.0021s0480 SapurV1A.0068s0140 SapurV1A.1309s0050 SapurV1A.0555s0170 SapurV1A.0069s0120 SapurV1A.3948s0010 SapurV1A.0198s0100 SapurV1A.1809s0010 SapurV1A.0282s0280 SapurV1A.0532s0030
SapurV1A.0390s0270 SapurV1A.0422s0020 SapurV1A.0303s0080 SapurV1A.0053s0610 SapurV1A.0004s0650 SapurV1A.0971s0100 SapurV1A.0597s0150 SapurV1A.0007s0660 SapurV1A.0071s0040 SapurV1A.0373s0070 SapurV1A.2447s0010 SapurV1A.0588s0110 SapurV1A.2362s0010 SapurV1A.0707s0140 SapurV1A.0460s0190 SapurV1A.1157s0020 SapurV1A.0263s0040 SapurV1A.1440s0080 SapurV1A.0071s0050 SapurV1A.0593s0090 SapurV1A.3773s0010 SapurV1A.0019s0550 SapurV1A.4157s0010 SapurV1A.0247s0080 SapurV1A.1568s0090
SapurV1A.0810s0090 SapurV1A.0214s0370 SapurV1A.0321s0010 SapurV1A.0699s0080 SapurV1A.0095s0210 SapurV1A.0209s0310 SapurV1A.0214s0330 SapurV1A.2182s0010 SapurV1A.0071s0080 SapurV1A.0864s0090 SapurV1A.0791s0090 SapurV1A.0034s0160 SapurV1A.0014s0260 SapurV1A.0468s0240 SapurV1A.0943s0080 SapurV1A.0574s0180 SapurV1A.0742s0110 SapurV1A.0558s0090 SapurV1A.1408s0100 SapurV1A.1135s0070 SapurV1A.0777s0110 SapurV1A.0878s0140 SapurV1A.0524s0200 SapurV1A.0383s0120 SapurV1A.0044s0220
SapurV1A.0542s0190 SapurV1A.0575s0030 SapurV1A.0420s0120 SapurV1A.2609s0010 SapurV1A.0140s0440 SapurV1A.2303s0010 SapurV1A.0041s0460 SapurV1A.1427s0030 SapurV1A.2399s0020 SapurV1A.0166s0340 SapurV1A.0391s0280 SapurV1A.0359s0360 SapurV1A.0004s0950 SapurV1A.0798s0010 SapurV1A.0445s0210 SapurV1A.0001s2100 SapurV1A.0359s0330 SapurV1A.0604s0070 SapurV1A.0860s0180 SapurV1A.0283s0170 SapurV1A.0007s0960 SapurV1A.0071s0520 SapurV1A.0354s0110 SapurV1A.0677s0030 SapurV1A.0720s0190
SapurV1A.0330s0200 SapurV1A.1029s0080 SapurV1A.0382s0290 SapurV1A.0065s0250 SapurV1A.1899s0010 SapurV1A.2868s0010 SapurV1A.0554s0030 SapurV1A.0335s0080 SapurV1A.0048s0640 SapurV1A.0545s0080 SapurV1A.0636s0060 SapurV1A.0603s0020 SapurV1A.3326s0010 SapurV1A.3127s0020 SapurV1A.0457s0120 SapurV1A.0268s0360 SapurV1A.0761s0070 SapurV1A.0189s0100 SapurV1A.0042s0250 SapurV1A.0434s0010 SapurV1A.0070s0510 SapurV1A.0678s0110 SapurV1A.0145s0060 SapurV1A.0988s0010 SapurV1A.1426s0040
SapurV1A.0036s1240 SapurV1A.1480s0080 SapurV1A.1351s0050 SapurV1A.1548s0010 SapurV1A.0028s0700 SapurV1A.0008s0870 SapurV1A.0593s0210 SapurV1A.1099s0090 SapurV1A.3209s0020 SapurV1A.0610s0120 SapurV1A.0045s0030 SapurV1A.1412s0100 SapurV1A.0199s0220 SapurV1A.1355s0130 SapurV1A.0464s0250 SapurV1A.0229s0290 SapurV1A.0261s0120 SapurV1A.0113s0090 SapurV1A.0017s0120 SapurV1A.0065s0080 SapurV1A.0027s0780 SapurV1A.0939s0050 SapurV1A.0141s0300 SapurV1A.1230s0010 SapurV1A.0305s0020
SapurV1A.2304s0030 SapurV1A.0569s0140 SapurV1A.0485s0030 SapurV1A.0881s0090 SapurV1A.0001s2550 SapurV1A.2550s0010 SapurV1A.0433s0250 SapurV1A.0251s0210 SapurV1A.1701s0020 SapurV1A.6502s0010 SapurV1A.0255s0270 SapurV1A.0168s0310 SapurV1A.0088s0670 SapurV1A.3211s0010 SapurV1A.1979s0040 SapurV1A.0007s1070 SapurV1A.0098s0160 SapurV1A.1209s0020 SapurV1A.0035s0910 SapurV1A.0459s0230 SapurV1A.0387s0190 SapurV1A.0344s0330 SapurV1A.4234s0010 SapurV1A.0074s0370 SapurV1A.0657s0090
SapurV1A.1009s0030 SapurV1A.0038s0780 SapurV1A.0804s0020 SapurV1A.0036s0510 SapurV1A.0017s0590 SapurV1A.0417s0080 SapurV1A.2833s0030 SapurV1A.0267s0030 SapurV1A.1655s0010 SapurV1A.0380s0050 SapurV1A.0541s0040 SapurV1A.0181s0140 SapurV1A.0100s0270 SapurV1A.0472s0210 SapurV1A.0036s0490 SapurV1A.0166s0370 SapurV1A.0582s0100 SapurV1A.0149s0520 SapurV1A.1773s0030 SapurV1A.0774s0070 SapurV1A.0262s0270 SapurV1A.1991s0030 SapurV1A.0007s0710 SapurV1A.0040s0320 SapurV1A.0594s0130
SapurV1A.0909s0040 SapurV1A.2952s0030 SapurV1A.0041s0870 SapurV1A.0511s0180 SapurV1A.0923s0060 SapurV1A.0688s0100 SapurV1A.1176s0140 SapurV1A.0081s0350 SapurV1A.0686s0020 SapurV1A.0051s0500 SapurV1A.1412s0110 SapurV1A.4143s0010 SapurV1A.0299s0070 SapurV1A.1159s0040 SapurV1A.0308s0210 SapurV1A.0742s0130 SapurV1A.0159s0210 SapurV1A.0655s0060 SapurV1A.0367s0360 SapurV1A.0124s0290 SapurV1A.0511s0150 SapurV1A.0330s0230 SapurV1A.0129s0010 SapurV1A.3626s0010 SapurV1A.0472s0220
SapurV1A.0345s0100 SapurV1A.2738s0010 SapurV1A.0081s0170 SapurV1A.2985s0010 SapurV1A.0477s0170 SapurV1A.0645s0030 SapurV1A.0095s0190 SapurV1A.0316s0310 SapurV1A.0502s0170 SapurV1A.1711s0030 SapurV1A.0271s0010 SapurV1A.0059s0390 SapurV1A.0263s0030 SapurV1A.2549s0030 SapurV1A.0316s0300 SapurV1A.0227s0040 SapurV1A.1776s0030 SapurV1A.2535s0020 SapurV1A.0171s0350 SapurV1A.3202s0010 SapurV1A.0201s0270 SapurV1A.0391s0090 SapurV1A.7634s0010 SapurV1A.0417s0270 SapurV1A.1353s0030
SapurV1A.0566s0210 SapurV1A.0631s0090 SapurV1A.0399s0030 SapurV1A.0101s0300 SapurV1A.4381s0020 SapurV1A.0095s0200 SapurV1A.0052s0510 SapurV1A.1438s0030 SapurV1A.0186s0200 SapurV1A.2399s0010 SapurV1A.0730s0060 SapurV1A.0063s0630 SapurV1A.1193s0020 SapurV1A.1301s0020 SapurV1A.0834s0190 SapurV1A.0701s0110 SapurV1A.2123s0020 SapurV1A.0862s0250 SapurV1A.0928s0150 SapurV1A.0007s0300 SapurV1A.1122s0020 SapurV1A.1229s0060 SapurV1A.0011s0700 SapurV1A.0561s0130 SapurV1A.0032s0300
SapurV1A.0200s0320 SapurV1A.1214s0010 SapurV1A.2443s0010 SapurV1A.0703s0030 SapurV1A.0277s0280 SapurV1A.1737s0020 SapurV1A.0678s0120 SapurV1A.0006s0130 SapurV1A.0046s0210 SapurV1A.0701s0140 SapurV1A.0267s0020 SapurV1A.1532s0050 SapurV1A.0878s0030 SapurV1A.0494s0140 SapurV1A.0396s0040 SapurV1A.0036s0740 SapurV1A.0199s0030 SapurV1A.0232s0130 SapurV1A.1418s0070 SapurV1A.0086s0220 SapurV1A.1948s0020 SapurV1A.0593s0160 SapurV1A.0079s0010 SapurV1A.1013s0010 SapurV1A.0007s0690
SapurV1A.0309s0240 SapurV1A.0330s0240 SapurV1A.0070s0220 SapurV1A.0029s0830 SapurV1A.1032s0040 SapurV1A.0079s0130 SapurV1A.1408s0050 SapurV1A.0553s0030 SapurV1A.0594s0040 SapurV1A.0196s0070 SapurV1A.0356s0140 SapurV1A.0403s0060 SapurV1A.2284s0010 SapurV1A.0231s0140 SapurV1A.0098s0400 SapurV1A.0057s0420 SapurV1A.2368s0060 SapurV1A.1482s0040 SapurV1A.1461s0070 SapurV1A.0001s0560 SapurV1A.0312s0190 SapurV1A.0764s0030 SapurV1A.0025s0910 SapurV1A.0017s0110 SapurV1A.1186s0080
SapurV1A.1388s0050 SapurV1A.3069s0020 SapurV1A.0678s0070 SapurV1A.0136s0130 SapurV1A.0013s0130 SapurV1A.1208s0020 SapurV1A.0472s0090 SapurV1A.0538s0090 SapurV1A.1056s0030 SapurV1A.1387s0020 SapurV1A.0678s0140 SapurV1A.0453s0110 SapurV1A.0001s2390 SapurV1A.0423s0230 SapurV1A.0504s0090 SapurV1A.0835s0160 SapurV1A.1082s0070 SapurV1A.0060s0530 SapurV1A.0353s0060 SapurV1A.0314s0250 SapurV1A.2495s0020 SapurV1A.0534s0100 SapurV1A.0212s0120 SapurV1A.1578s0030 SapurV1A.1795s0050
SapurV1A.0124s0220 SapurV1A.0092s0220 SapurV1A.0138s0090 SapurV1A.0019s0830 SapurV1A.0043s0650 SapurV1A.0018s0880 SapurV1A.0943s0050 SapurV1A.0640s0100 SapurV1A.0686s0110 SapurV1A.0975s0070 SapurV1A.8642s0010 SapurV1A.0216s0210 SapurV1A.1050s0050 SapurV1A.3337s0010 SapurV1A.1245s0040 SapurV1A.0044s0100 SapurV1A.0506s0070 SapurV1A.4741s0010 SapurV1A.0378s0110 SapurV1A.1067s0030 SapurV1A.0066s0310 SapurV1A.0886s0050 SapurV1A.0697s0080 SapurV1A.0858s0130 SapurV1A.3068s0020
SapurV1A.0050s0250 SapurV1A.1258s0020 SapurV1A.5107s0020 SapurV1A.0501s0140 SapurV1A.0818s0080 SapurV1A.0283s0180 SapurV1A.0041s0480 SapurV1A.0056s0070 SapurV1A.0077s0010 SapurV1A.0569s0160 SapurV1A.0081s0160 SapurV1A.0177s0390 SapurV1A.0348s0220 SapurV1A.0034s0590 SapurV1A.1319s0020 SapurV1A.1041s0030 SapurV1A.0005s1000 SapurV1A.0013s0410 SapurV1A.0007s0130 SapurV1A.0667s0020 SapurV1A.1195s0110 SapurV1A.1065s0070 SapurV1A.0315s0110 SapurV1A.1391s0050 SapurV1A.1835s0020
SapurV1A.0952s0080 SapurV1A.0489s0030 SapurV1A.0220s0370 SapurV1A.1249s0090 SapurV1A.1443s0050 SapurV1A.4461s0010 SapurV1A.0527s0040 SapurV1A.1366s0010 SapurV1A.0081s0370 SapurV1A.0019s0570 SapurV1A.0312s0260 SapurV1A.0695s0040 SapurV1A.0637s0020 SapurV1A.0025s0140 SapurV1A.1085s0020 SapurV1A.0534s0040 SapurV1A.3480s0020 SapurV1A.0306s0020 SapurV1A.0527s0250 SapurV1A.0001s2380 SapurV1A.0001s0050 SapurV1A.0339s0070 SapurV1A.0064s0250 SapurV1A.0038s0030 SapurV1A.0512s0050
SapurV1A.0612s0110 SapurV1A.3233s0010 SapurV1A.0404s0290 SapurV1A.0649s0040 SapurV1A.1464s0060 SapurV1A.0167s0020 SapurV1A.1447s0050 SapurV1A.0032s0310 SapurV1A.0919s0130 SapurV1A.1030s0140 SapurV1A.2649s0020 SapurV1A.0040s0520 SapurV1A.0023s0410 SapurV1A.0588s0140 SapurV1A.0397s0130 SapurV1A.6335s0010 SapurV1A.1286s0050 SapurV1A.0066s0570 SapurV1A.0797s0120 SapurV1A.0017s0040 SapurV1A.0898s0070 SapurV1A.1048s0050 SapurV1A.8654s0010 SapurV1A.0321s0050 SapurV1A.1380s0010
SapurV1A.0212s0200 SapurV1A.0595s0100 SapurV1A.0086s0150 SapurV1A.0958s0100 SapurV1A.1121s0050 SapurV1A.3218s0010 SapurV1A.0123s0180 SapurV1A.2495s0030 SapurV1A.0086s0510 SapurV1A.0629s0020 SapurV1A.0041s0470 SapurV1A.0142s0380 SapurV1A.0762s0100 SapurV1A.1773s0040 SapurV1A.0500s0080 SapurV1A.0085s0230 SapurV1A.0433s0110 SapurV1A.2947s0030 SapurV1A.3074s0020 SapurV1A.0247s0160 SapurV1A.0077s0550 SapurV1A.1082s0020 SapurV1A.0947s0080 SapurV1A.0239s0140 SapurV1A.1009s0040
SapurV1A.0034s0540 SapurV1A.0420s0050 SapurV1A.0167s0060 SapurV1A.0064s0470 SapurV1A.1568s0080 SapurV1A.1923s0020 SapurV1A.0100s0130 SapurV1A.0082s0260 SapurV1A.0964s0020 SapurV1A.0214s0110 SapurV1A.0066s0460 SapurV1A.0001s1770 SapurV1A.1613s0020 SapurV1A.0078s0150 SapurV1A.0383s0130 SapurV1A.0816s0070 SapurV1A.0130s0210 SapurV1A.0053s0020 SapurV1A.0434s0030 SapurV1A.0085s0040 SapurV1A.0044s0390
